L-phenylalanine biosynthesis in Sphingobium terrigena

Class: Amino-acid biosynthesis. Proteins placed by automatic annotation (unreviewed entries).

Sub-pathway: phenylpyruvate from prephenate
Step 1 of 1: prephenate dehydratase (EC 4.2.1.51). Genes: D0Z70_11140 (A0A418YSV3)
  prephenate + H(+) = 3-phenylpyruvate + CO2 + H2O [RHEA:21648]
